Biotin metabolism - Thalassotalea psychrophila
KEGG pathway tpsy00780
Organism: Thalassotalea psychrophila (Prokaryotes > Bacteria > other Gammaproteobacteria > Thalassotalea)
Genes are placed on KEGG's reference pathway by orthology. The organism may not use every step.
Only part of this genome's gene assignments is listed here.
Class: Metabolism > Metabolism of cofactors and vitamins

## Biotin biosynthesis, pimeloyl-ACP/CoA => biotin (module M00123, complete in this genome)
Step 1: Pimeloyl-[acyl-carrier protein] => 8-Amino-7-oxononanoate. Pimeloyl-[acyl-carrier protein] + L-Alanine <=> 8-Amino-7-oxononanoate + Acyl-carrier protein + CO2 (R10124, EC 2.3.1.47). Catalysed by 8-amino-7-oxononanoate synthase: RGQ13_10100.
Step 2: New starting compound: Pimeloyl-CoA => 8-Amino-7-oxononanoate. Pimeloyl-CoA + L-Alanine <=> 8-Amino-7-oxononanoate + CoA + CO2 (R03210, EC 2.3.1.47). Catalysed by 8-amino-7-oxononanoate synthase: RGQ13_10100.
Step 3: 8-Amino-7-oxononanoate => 7,8-Diaminononanoate. S-Adenosyl-L-methionine + 8-Amino-7-oxononanoate <=> S-Adenosyl-4-methylthio-2-oxobutanoate + 7,8-Diaminononanoate (R03231, EC 2.6.1.62). Catalysed by adenosylmethionine---8-amino-7-oxononanoate aminotransferase: bioA (RGQ13_10090).
Step 4: 7,8-Diaminononanoate => Dethiobiotin. ATP + 7,8-Diaminononanoate + CO2 <=> ADP + Orthophosphate + Dethiobiotin (R03182, EC 6.3.3.3). Catalysed by dethiobiotin synthetase: bioD (RGQ13_10110).
Step 5: Dethiobiotin => Biotin. Dethiobiotin + Sulfur donor + 2 S-Adenosyl-L-methionine + 2 e- + 2 H+ <=> Biotin + 2 L-Methionine + 2 5'-Deoxyadenosine (R01078, EC 2.8.1.6). Catalysed by biotin synthase: bioB (RGQ13_10095).

## Pimeloyl-ACP biosynthesis, BioC-BioH pathway, malonyl-ACP => pimeloyl-ACP (module M00572, partly present)
Step 1: Malonyl-[acyl-carrier protein] => Malonyl-[acp] methyl ester. S-Adenosyl-L-methionine + Malonyl-[acyl-carrier protein] <=> S-Adenosyl-L-homocysteine + Malonyl-[acp] methyl ester (R09543, EC 2.1.1.197). Catalysed by malonyl-CoA O-methyltransferase: bioC (RGQ13_10105).
Step 2: Malonyl-[acp] methyl ester => 3-Ketoglutaryl-[acp] methyl ester. Malonyl-[acp] methyl ester + Malonyl-[acyl-carrier protein] <=> 3-Ketoglutaryl-[acp] methyl ester + CO2 + Acyl-carrier protein (R10115, EC 2.3.1.179, 2.3.1.41). Catalysed by 3-oxoacyl-[acyl-carrier-protein] synthase I: fabB (RGQ13_05740); 3-oxoacyl-[acyl-carrier-protein] synthase II: fabF (RGQ13_11960).
Step 3: 3-Ketoglutaryl-[acp] methyl ester => 3-Hydroxyglutaryl-[acp] methyl ester. 3-Ketoglutaryl-[acp] methyl ester + NADPH + H+ <=> 3-Hydroxyglutaryl-[acp] methyl ester + NADP+ (R10116, EC 1.1.1.100). Catalysed by 3-oxoacyl-[acyl-carrier protein] reductase: RGQ13_09500, fabG (RGQ13_11970), RGQ13_12570.
Step 4: 3-Hydroxyglutaryl-[acp] methyl ester => Enoylglutaryl-[acp] methyl ester. 3-Hydroxyglutaryl-[acp] methyl ester <=> Enoylglutaryl-[acp] methyl ester + H2O (R10117, EC 4.2.1.59). Catalysed by 3-hydroxyacyl-[acyl-carrier-protein] dehydratase: fabZ (RGQ13_06875).
Step 5: Enoylglutaryl-[acp] methyl ester => Glutaryl-[acp] methyl ester. Reaction R10118.
Step 6: Glutaryl-[acp] methyl ester => 3-Ketopimeloyl-[acp] methyl ester. Glutaryl-[acp] methyl ester + Malonyl-[acyl-carrier protein] <=> 3-Ketopimeloyl-[acp] methyl ester + CO2 + Acyl-carrier protein (R10119, EC 2.3.1.179, 2.3.1.41). Catalysed by 3-oxoacyl-[acyl-carrier-protein] synthase I: fabB; 3-oxoacyl-[acyl-carrier-protein] synthase II: fabF.
Step 7: 3-Ketopimeloyl-[acp] methyl ester => 3-Hydroxypimeloyl-[acp] methyl ester. 3-Ketopimeloyl-[acp] methyl ester + NADPH + H+ <=> 3-Hydroxypimeloyl-[acp] methyl ester + NADP+ (R10120, EC 1.1.1.100). Catalysed by 3-oxoacyl-[acyl-carrier protein] reductase: RGQ13_09500, fabG, RGQ13_12570.
Step 8: 3-Hydroxypimeloyl-[acp] methyl ester => Enoylpimeloyl-[acp] methyl ester. 3-Hydroxypimeloyl-[acp] methyl ester <=> Enoylpimeloyl-[acp] methyl ester + H2O (R10121, EC 4.2.1.59). Catalysed by 3-hydroxyacyl-[acyl-carrier-protein] dehydratase: fabZ.
Step 9: Enoylpimeloyl-[acp] methyl ester => Pimeloyl-[acyl-carrier protein] methyl ester. Reaction R10122.
Step 10: Pimeloyl-[acyl-carrier protein] methyl ester => Pimeloyl-[acyl-carrier protein]. Pimeloyl-[acyl-carrier protein] methyl ester + H2O <=> Pimeloyl-[acyl-carrier protein] + Methanol (R09725, EC 3.1.1.85). Catalysed by pimeloyl-[acyl-carrier protein] methyl ester esterase: bioH (RGQ13_18320).

## Further reactions
8-Amino-7-(carboxyamino)nonanoate => Dethiobiotin. 8-Amino-7-(carboxyamino)nonanoate + ATP <=> Dethiobiotin + ADP + Orthophosphate (R12934, EC 6.3.3.3). Catalysed by dethiobiotin synthetase: bioD.
Biotin => Biotinyl-5'-AMP. ATP + Biotin <=> Diphosphate + Biotinyl-5'-AMP (R01074, EC 6.3.4.15). Catalysed by BirA family transcriptional regulator, biotin operon repressor / biotin---[acetyl-CoA-carboxylase] ligase: birA (RGQ13_17540).
Biotinyl-5'-AMP => Holo-[carboxylase]. Biotinyl-5'-AMP + Apo-[carboxylase] <=> AMP + Holo-[carboxylase] (R05145, EC 6.3.4.15). Catalysed by BirA family transcriptional regulator, biotin operon repressor / biotin---[acetyl-CoA-carboxylase] ligase: birA.

## Modules complete in this genome
Biotin biosynthesis, pimeloyl-ACP/CoA => biotin (M00123)
